Riboflavin metabolism in Desulfovibrio inopinatus DSM 10711
Subsystem of EMBL GEMs Desulfovibrio inopinatus DSM 10711, a genome-scale metabolic model of Desulfovibrio inopinatus DSM 10711. It holds 3 reactions and 2 genes.
The model file names no subsystems; reactions are grouped by the subsystem or pathway that their identifiers have in BiGG, VMH, KEGG or MetaCyc, so a group may be only a fragment of its pathway.

- FMN + H2O => Phosphate + Riboflavin in the cytosol. ACP1 FMN (EC 3.1.3.2), encoded by WP_027185779.1.
- GTP + 3 H2O => Formate + 2 H+ + Diphosphate + 2 5 Diamino 6 hydroxy 4 5 phosphoribosylamino pyrimidine in the cytosol. GTP cyclohydrolase II, no gene assigned.
- H+ + H2O + 2 5 Diamino 6 hydroxy 4 5 phosphoribosylamino pyrimidine => 5-Amino-6-(5'-phosphoribosylamino)uracil + Ammonium in the cytosol. Diaminohydroxyphosphoribosylaminopyrimidine deaminase, encoded by WP_051261310.1.

Genes: WP_027185779.1, WP_051261310.1